# Coenzyme metabolism > thiamine pyrophosphate biosynthesis > hydroxymethylpyrimidine diphosphate biosynthesis > bifunctional hydroxymethylpyrimidine kinase and thiamine-phosphate diphosphorylase (Th1)

Organism: Glycine max
Source: MapMan bin assignment (PLAZA 5.0)

Genes assigned to this bin (2):
- LOC100811722 (thiamine biosynthetic bifunctional enzyme TH1, chloroplastic)
- LOC100817332 (thiamine biosynthetic bifunctional enzyme TH1, chloroplastic)

Identifier: 7.2.1.2
Parent bin: Coenzyme metabolism > thiamine pyrophosphate biosynthesis > hydroxymethylpyrimidine diphosphate biosynthesis
